Pathway: beta-Lactam resistance - Bdellovibrio sp. qaytius
KEGG pathway bdq01501
Organism: Bdellovibrio sp. qaytius (Prokaryotes > Bacteria > Bdellovibrionota > Bdellovibrio)
Derived from the reference map by orthology, which does not show that the pathway is active here.
Class: Human Diseases > Drug resistance: antimicrobial

[Interactions and regulation (reference wiring, genes placed by orthology)]
* beta-Lactam antibiotics inhibits CIK05_15170 [mrcA], mrdA, CIK05_03180 [ftsI] and the complex of CIK05_12790 [acrB] + CIK05_01100 [tolC] group (CIK05_01100 [tolC], CIK05_09680 [tolC], CIK05_10970 [tolC], CIK05_02190 [tolC]).
* beta-Lactam antibiotics indirectly activates CIK05_14220 [ampG] and CIK05_11980 [oppA].
* CIK05_11980 [oppA] indirectly activates CIK05_15230 [nagZ].
* CIK05_14220 [ampG] indirectly activates CIK05_15230 [nagZ].

[Genes]
* CIK05_14220: MFS transporter [K08218]
* CIK05_15230: beta-N-acetylhexosaminidase [K01207; EC 3.2.1.52]
* CIK05_11980: hypothetical protein [K15580]
* CIK05_12790: AcrB/AcrD/AcrF family protein [K18138]
* CIK05_01100: hypothetical protein [K12340]
* CIK05_09680: TolC family protein [K12340]
* CIK05_10970: hypothetical protein [K12340]
* CIK05_02190: TolC family protein [K12340]
* CIK05_15170: penicillin-binding protein 1A [K05366; EC 2.4.99.28, 3.4.16.4]
* mrdA (CIK05_06575): penicillin-binding protein 2 [K05515; EC 3.4.16.4]
* CIK05_03180: cell division protein [K03587; EC 3.4.16.4]
